# Akap19
Organism: Mus musculus (translated from human by orthology)
Identifier: Q9CPS8
Protein name: A-kinase anchoring protein 19

Regulation collected from pathway and interaction resources:
Binding partners, no direction known: Prkar1a [HPRD, HuRI, IntAct, SPIKE; PMID 16189514, 31515488, 32296183]